5-phospho-alpha-D-ribose 1-diphosphate biosynthesis in Lebetimonas natsushimae

Class: Metabolic intermediate biosynthesis. Proteins placed by automatic annotation (unreviewed entries).

Sub-pathway: 5-phospho-alpha-D-ribose 1-diphosphate from D-ribose 5-phosphate (route I)
Step 1 of 1: ribose-phosphate diphosphokinase (EC 2.7.6.1). Genes: prs (LNAT_P1127, A0A292YFP3)
  D-ribose 5-phosphate + ATP = 5-phospho-alpha-D-ribose 1-diphosphate + AMP + H(+) [RHEA:15609]
